Organism: Bifidobacterium actinocoloniiforme DSM 22766. Proteins placed by automatic annotation (unreviewed entries).

Other members. Genes: BACT_0438 (A0A086YZN8)

Pathway: sucrose metabolism (glycan biosynthesis) in Bifidobacterium actinocoloniiforme DSM 22766.
